Organism: Saccharum spontaneum
Source: MapMan bin assignment (PLAZA 5.0)

Component (5):
Sspon.01G0026470-1A, Sspon.01G0026470-1P, Sspon.01G0026470-2B, Sspon.01G0026470-3C, Sspon.01G0026470-4D

Component (6):
Sspon.05G0007780-1A, Sspon.05G0007780-1P, Sspon.05G0007780-3D, Sspon.05G0007780-2C, Sspon.05G0006180-2B, Sspon.05G0006180-1A

MapMan bin: Protein biosynthesis > translation initiation > mRNA loading > eIF-iso4F unwinding complex
Identifier: 17.4.2.4
Parent bin: Protein biosynthesis > translation initiation > mRNA loading
Child terms with annotated genes: Protein biosynthesis > translation initiation > mRNA loading > eIF-iso4F unwinding complex > component eIF-iso4E (5); Protein biosynthesis > translation initiation > mRNA loading > eIF-iso4F unwinding complex > component eIF-iso4G (6)
